Organism: Paractinoplanes brasiliensis. Proteins placed by automatic annotation (unreviewed entries).

Sub-pathway: D-alanine from L-alanine
Step 1 of 1: alanine racemase (EC 5.1.1.1). Genes: C8E87_2407 (A0A4R6JUJ6)
  L-alanine = D-alanine [RHEA:20249]

Pathway: D-alanine biosynthesis (amino-acid biosynthesis) in Paractinoplanes brasiliensis.
